Organism: Coleophoma crateriformis. Proteins placed by automatic annotation (unreviewed entries).

Sub-pathway: (R)-pantoate from 3-methyl-2-oxobutanoate
Step 1 of 2: 3-methyl-2-oxobutanoate hydroxymethyltransferase (EC 2.1.2.11). Genes: BP5796_03980 (A0A3D8SH26)
  (6R)-5,10-methylene-5,6,7,8-tetrahydrofolate + 3-methyl-2-oxobutanoate + H2O = 2-dehydropantoate + (6S)-5,6,7,8-tetrahydrofolate [RHEA:11824]

Sub-pathway: (R)-pantothenate from (R)-pantoate and beta-alanine
Step 1 of 1: pantoate--beta-alanine ligase (AMP-forming) (EC 6.3.2.1). Genes: BP5796_05225 (A0A3D8S2J7)
  (R)-pantoate + beta-alanine + ATP = (R)-pantothenate + AMP + diphosphate + H(+) [RHEA:10912]

Pathway: (R)-pantothenate biosynthesis (cofactor biosynthesis) in Coleophoma crateriformis.
